Organism: Solanum lycopersicum
Source: MapMan bin assignment (PLAZA 5.0)

Genes assigned to this bin (1):
- Solyc06g053330.4

MapMan bin: RNA biosynthesis > RNA polymerase I-dependent transcription > TFIf basal transcription factor heterodimer > large subunit
Identifier: 15.2.5.2
Parent bin: RNA biosynthesis > RNA polymerase I-dependent transcription > TFIf basal transcription factor heterodimer
